Pathway: Biosynthesis of unsaturated fatty acids - Coccidioides immitis
KEGG pathway cim01040
Organism: Coccidioides immitis (Eukaryotes > Fungi > Ascomycetes > Eurotiomycetes)
Genes are placed on KEGG's reference pathway by orthology. The organism may not use every step.
Class: Metabolism > Lipid metabolism

beta-Oxidation, peroxisome, VLCFA (module M00861, partly present):
1) (6Z,9Z,12Z,15Z,18Z,21Z)-Tetracosahexaenoyl-CoA => (2E,6Z,9Z,12Z,15Z,18Z,21Z)-Tetracosaheptaenoyl-CoA. (6Z,9Z,12Z,15Z,18Z,21Z)-Tetracosahexaenoyl-CoA + Oxygen <=> (2E,6Z,9Z,12Z,15Z,18Z,21Z)-Tetracosaheptaenoyl-CoA + Hydrogen peroxide (R07934, EC 1.3.3.6). Catalysed by acyl-CoA oxidase: CIMG07097 (CIMG_13106), CIMG01877 (CIMG_12750), CIMG01874 (CIMG_10832).
2) (2E,6Z,9Z,12Z,15Z,18Z,21Z)-Tetracosaheptaenoyl-CoA => (3R,6Z,9Z,12Z,15Z,18Z,21Z)-3-Hydroxytetracosahexaenoyl-CoA. Reaction R07935. No gene is listed for this step.
3) (3R,6Z,9Z,12Z,15Z,18Z,21Z)-3-Hydroxytetracosahexaenoyl-CoA => (6Z,9Z,12Z,15Z,18Z,21Z)-3-Oxotetracosahexaenoyl-CoA. Reaction R07936. No gene is listed for this step.
4) (6Z,9Z,12Z,15Z,18Z,21Z)-3-Oxotetracosahexaenoyl-CoA => (4Z,7Z,10Z,13Z,16Z,19Z)-Docosahexaenoyl-CoA. (4Z,7Z,10Z,13Z,16Z,19Z)-Docosahexaenoyl-CoA + Acetyl-CoA <=> CoA + (6Z,9Z,12Z,15Z,18Z,21Z)-3-Oxotetracosahexaenoyl-CoA (R07937, EC 2.3.1.16, 2.3.1.176). Catalysed by acetyl-CoA acyltransferase 1: CIMG_04391, CIMG_06860, CIMG_01533; sterol carrier protein 2: CIMG_04177, CIMG_02988.
5) New starting compound: (6Z,9Z,12Z,15Z,18Z)-Tetracosapentaenoyl-CoA => (2E,6Z,9Z,12Z,15Z,18Z)-Tetracosahexaenoyl-CoA. (6Z,9Z,12Z,15Z,18Z)-Tetracosapentaenoyl-CoA + Oxygen <=> (2E,6Z,9Z,12Z,15Z,18Z)-Tetracosahexaenoyl-CoA + Hydrogen peroxide (R07950, EC 1.3.3.6). Catalysed by acyl-CoA oxidase: CIMG07097, CIMG01877, CIMG01874.
6) (2E,6Z,9Z,12Z,15Z,18Z)-Tetracosahexaenoyl-CoA => (3R,6Z,9Z,12Z,15Z,18Z)-3-Hydroxytetracosapentaenoyl-CoA. Reaction R07951. No gene is listed for this step.
7) (3R,6Z,9Z,12Z,15Z,18Z)-3-Hydroxytetracosapentaenoyl-CoA => (6Z,9Z,12Z,15Z,18Z)-3-Oxotetracosapentaenoyl-CoA. Reaction R07952. No gene is listed for this step.
8) (6Z,9Z,12Z,15Z,18Z)-3-Oxotetracosapentaenoyl-CoA => (4Z,7Z,10Z,13Z,16Z)-Docosapentaenoyl-CoA. (4Z,7Z,10Z,13Z,16Z)-Docosapentaenoyl-CoA + Acetyl-CoA <=> CoA + (6Z,9Z,12Z,15Z,18Z)-3-Oxotetracosapentaenoyl-CoA (R07953, EC 2.3.1.16, 2.3.1.176). Catalysed by acetyl-CoA acyltransferase 1: CIMG_04391, CIMG_06860, CIMG_01533; sterol carrier protein 2: CIMG_04177, CIMG_02988.

Further reactions:
- Palmitoyl-CoA => 3-Oxostearoyl-CoA + CO2 + CoA. Malonyl-CoA + Palmitoyl-CoA <=> 3-Oxostearoyl-CoA + CoA + CO2 (R07758, EC 2.3.1.199). Catalysed by fatty acid elongase 3: CIMG_06474.
- 3-Oxostearoyl-CoA + NADPH + H+ => NADP+ + 3-Hydroxyoctadecanoyl-CoA. 3-Oxostearoyl-CoA + NADPH + H+ <=> 3-Hydroxyoctadecanoyl-CoA + NADP+ (R07759, EC 1.1.1.330). Catalysed by 17beta-estradiol 17-dehydrogenase / very-long-chain 3-oxoacyl-CoA reductase: CIMG_08188, CIMG04755 (CIMG_11390).
- 3-Hydroxyoctadecanoyl-CoA => (2E)-Octadecenoyl-CoA. 3-Hydroxyoctadecanoyl-CoA <=> (2E)-Octadecenoyl-CoA + H2O (R07760, EC 4.2.1.134). Catalysed by very-long-chain (3R)-3-hydroxyacyl-CoA dehydratase: CIMG_09068.
- NADPH + H+ + (2E)-Octadecenoyl-CoA => Stearoyl-CoA. (2E)-Octadecenoyl-CoA + NADPH + H+ <=> Stearoyl-CoA + NADP+ (R07761, EC 1.3.1.93). Catalysed by very-long-chain enoyl-CoA reductase: CIMG_01478.
- Stearoyl-CoA => Oleoyl-CoA. Stearoyl-CoA + 2 Ferrocytochrome b5 + Oxygen + 2 H+ <=> Oleoyl-CoA + 2 Ferricytochrome b5 + 2 H2O (R02222, EC 1.14.19.1). Catalysed by stearoyl-CoA desaturase (Delta-9 desaturase): CIMG_08158.
- Links Oleoyl-CoA and Linoleoyl-CoA. Oleoyl-CoA + 2 Ferrocytochrome b5 + Oxygen + 2 H+ <=> Linoleoyl-CoA + 2 Ferricytochrome b5 + 2 H2O (R11043, EC 1.14.19.6). Catalysed by omega-6 fatty acid desaturase / acyl-lipid omega-6 desaturase (Delta-12 desaturase): CIMG_06871.
- Palmitoyl-CoA => Palmitoleoyl-CoA. Palmitoyl-CoA + 2 Ferrocytochrome b5 + Oxygen + 2 H+ <=> Palmitoleoyl-CoA + 2 Ferricytochrome b5 + 2 H2O (R12173, EC 1.14.19.1). Catalysed by stearoyl-CoA desaturase (Delta-9 desaturase): CIMG_08158.

Modules complete in this genome:
- Fatty acid elongation in endoplasmic reticulum (M00415)
